Organism: Homo sapiens

Predicted complexes listed under this subunit:
[this subunit], DARS1, IARS1, QARS1, RARS1, MARS1, AIMP1, AIMP2, KARS1 [Compleat, NetworkBlast]
SDCBP, EEF1E1, [this subunit], DARS1, IARS1, QARS1, RARS1, MARS1, AIMP1, AIMP2, KARS1, LARS1 [hu.MAP2]
SDCBP, EEF1E1, USP19, [this subunit], DARS1, IARS1, QARS1, RARS1, MARS1, AIMP1, AIMP2, PIWIL3, LARS1 [hu.MAP2]
[this subunit], DARS1, NFYA, IARS1, QARS1, RARS1, MARS1, C1QBP, AIMP1, AIMP2, KARS1, SRFBP1 [Compleat, NetworkBlast]
TARS3, SDCBP, EEF1E1, [this subunit], DARS1, TARS1, IARS1, QARS1, RARS1, MARS1, AIMP1, AIMP2, KARS1, LARS1 [hu.MAP3]
TARS3, EEF1E1, [this subunit], DARS1, TARS1, IARS1, QARS1, RARS1, MARS1, AIMP1, AIMP2, KARS1, SDCCAG8, LARS1 [hu.MAP3]
EEF1E1, NARS1, [this subunit], ASNS, DARS1, UBA1, GARS1, IARS1, QARS1, AARS1, RARS1, MARS1, VBP1, AIMP1, AIMP2, KARS1, TRMT1, LARS1 [Havugimana2012]

Subunit: EPRS1